A KEGG organism pathway
Organism: Aeromicrobium wangtongii (Prokaryotes > Bacteria > Actinomycetota > Aeromicrobium)
The steps and any description are KEGG's general ones. This genome's genes are matched to them by orthology.

## Reactions
  Dolichyl phosphate D-mannose + [Protein]-L-serine <=> Dolichyl phosphate + G13027 (R07620, EC 2.4.1.109). Catalysed by dolichyl-phosphate-mannose-protein mannosyltransferase: NQV15_03195.

This pathway is Other types of O-glycan biosynthesis - Aeromicrobium wangtongii.
KEGG pathway awn00514
Class: Metabolism > Glycan biosynthesis and metabolism

O-linked glycosylation is the attachment of monosaccharides to the hydroxyl groups of amino acids, mostly serine and threonine, and is found in eukaryotes, archaea and bacteria. O-glycans exhibit diverse types of modifications where the innermost monosaccharide is N-acetylgalactosamine (map00512), mannose in mammals (map00515), and others (this map) including N-acetylglucosamine, fucose, glucose, galactose, mannose in yeast and arabinose in plants.
